Histidine metabolism - Micromonospora ureilytica DB10_83
KEGG pathway mue00340
Organism: Micromonospora ureilytica DB10_83 (Prokaryotes > Bacteria > Actinomycetota > Micromonosporales)
Projected from a reference pathway through KEGG orthologs, so not all of it need apply to this organism.
Only part of this genome's gene assignments is listed here.
Class: Metabolism > Amino acid metabolism

[Reactions]
* Urocanate => 4-Imidazolone-5-propanoate. 4-Imidazolone-5-propanoate <=> Urocanate + H2O (R02914, EC 4.2.1.49). Catalysed by urocanate hydratase: hutU (ACSTAZ_05640).
* L-Glutamate + L-Cysteine => gamma-L-Glutamyl-L-cysteine. ATP + L-Glutamate + L-Cysteine <=> ADP + Orthophosphate + gamma-L-Glutamyl-L-cysteine (R00894, EC 6.3.2.2). Catalysed by glutamate---cysteine ligase: egtA (ACSTAZ_16540).
